Pathway: Taurine and hypotaurine metabolism - Alicyclobacillus acidocaldarius subsp. acidocaldarius DSM 446
KEGG pathway aac00430
Organism: Alicyclobacillus acidocaldarius subsp. acidocaldarius DSM 446 (Prokaryotes > Bacteria > Bacilli > Alicyclobacillus)
Genes are placed on KEGG's reference pathway by orthology. The organism may not use every step.
Class: Metabolism > Metabolism of other amino acids

Reactions:
- L-Glutamate => 2-Oxoglutarate. L-Glutamate + NAD+ + H2O <=> 2-Oxoglutarate + Ammonia + NADH + H+ (R00243, EC 1.4.1.2). Catalysed by glutamate dehydrogenase: Aaci_1313, Aaci_1711.
- Taurine => 5-L-Glutamyl-taurine. (5-L-Glutamyl)-peptide + Taurine <=> Peptide + 5-L-Glutamyl-taurine (R01687, EC 2.3.2.2). Catalysed by gamma-glutamyltranspeptidase / glutathione hydrolase: Aaci_0079.
- Taurine + Pyruvate <=> Sulfoacetaldehyde + L-Alanine (R05652, EC 2.6.1.77). Catalysed by taurine-pyruvate aminotransferase: Aaci_2668.
- L-Alanine <=> Pyruvate. L-Alanine + NAD+ + H2O <=> Pyruvate + Ammonia + NADH + H+ (R00396, EC 1.4.1.1). Catalysed by alanine dehydrogenase: Aaci_0984.
